Glycerophospholipid metabolism in Pseudochrobactrum saccharolyticum

Class: Membrane lipid metabolism. Proteins placed by automatic annotation (unreviewed entries).

Member: glycerol-3-phosphate dehydrogenase [NAD(P)(+)] (EC 1.1.1.94); glycerol-3-phosphate dehydrogenase (NAD(+)) (EC 1.1.1.8). Genes: gpsA (HNQ68_001047, A0A7W8AJP5)
  sn-glycerol 3-phosphate + NAD(+) = dihydroxyacetone phosphate + NADH + H(+) [RHEA:11092]
  sn-glycerol 3-phosphate + NADP(+) = dihydroxyacetone phosphate + NADPH + H(+) [RHEA:11096]
